Organism: Parabacteroides goldsteinii dnLKV18. Proteins placed by automatic annotation (unreviewed entries).

Member: 3-deoxy-8-phosphooctulonate synthase (EC 2.5.1.55). Genes: C803_01869 (S0GTS9)
  D-arabinose 5-phosphate + phosphoenolpyruvate + H2O = 3-deoxy-alpha-D-manno-2-octulosonate-8-phosphate + phosphate [RHEA:14053]

Pathway: lipopolysaccharide biosynthesis (bacterial outer membrane biogenesis) in Parabacteroides goldsteinii dnLKV18.
